Fatty acid biosynthesis in Thalictrum thalictroides

Class: Lipid metabolism. Proteins placed by automatic annotation (unreviewed entries).

Member: 3-oxoacyl-[acyl-carrier-protein] reductase (EC 1.1.1.100). Genes: FRX31_027165 (A0A7J6VF58), FRX31_011603 (A0A7J6WN48)
  a (3R)-hydroxyacyl-[ACP] + NADP(+) = a 3-oxoacyl-[ACP] + NADPH + H(+) [RHEA:17397]
Member: very-long-chain 3-oxoacyl-CoA synthase (EC 2.3.1.199). Genes: FRX31_035338 (A0A7J6US48), FRX31_024826 (A0A7J6VLH8), FRX31_024193 (A0A7J6VNS9), FRX31_021148 (A0A7J6VX54), FRX31_015964 (A0A7J6WC76), FRX31_014440 (A0A7J6WIM4)
  a very-long-chain acyl-CoA + malonyl-CoA + H(+) = a very-long-chain 3-oxoacyl-CoA + CO2 + CoA [RHEA:32727]
Member: very-long-chain (3R)-3-hydroxyacyl-CoA dehydratase (EC 4.2.1.134). Genes: FRX31_030477 (A0A7J6V4E5), FRX31_022280 (A0A7J6VVB8)
  a very-long-chain (3R)-3-hydroxyacyl-CoA = a very-long-chain (2E)-enoyl-CoA + H2O [RHEA:45812]
Other members. Genes: FRX31_035017 (A0A7J6US87), FRX31_025045 (A0A7J6VKC7), FRX31_020876 (A0A7J6VXY1), FRX31_010734 (A0A7J6WS54), FRX31_008534 (A0A7J6WWR5)
